Organism: Citromicrobium JL477, genome GCF_001304795.1 (Alphaproteobacteria); 11 of 24 orthologous groups of one pathway present.

- CysG, Uroporphyrinogen-III C-methyltransferase (COG0007; EC 2.1.1.107): WG74_RS07720 (WP_010238805.1, 252 aa)
- CobB, Cobyrinic acid a,c-diamide synthase (COG1797; EC 6.3.5.9;EC6.3.5.11): WG74_RS05850 (WP_010235201.1, 431 aa)
- CobN, Cobalamin biosynthesis protein CobN, Mg-chelatase (COG1429; EC 6.6.1.2): WG74_RS05120 (WP_010236052.1, 1180 aa)
- CobT2, Cobalamin biosynthesis cobaltochelatase CobT subunit (COG4547; EC 6.6.1.2): WG74_RS15040 (WP_010234318.1, 607 aa)
- BtuR, ATP:corrinoid adenosyltransferase (COG2109; EC 2.5.1.17): WG74_RS05855 (WP_010235202.1, 204 aa)
- PduO, Cob(II)alamin adenosyltransferase (COG2096; EC 2.5.1.17): WG74_RS01960 (WP_010239850.1, 195 aa)
- CobQ, Cobyric acid synthase (COG1492; EC 6.3.5.10): WG74_RS05900 (WP_010236898.1, 485 aa)
- CbiB, Cobalamin biosynthesis protein CobD/CbiB (COG1270; EC 6.3.1.10): WG74_RS05895 (WP_010236901.1, 311 aa)
- CobU, Adenosyl cobinamide kinase/adenosyl cobinamide phosphate guanylyltransferase (COG2087; EC 2.7.7.62;EC 2.7.1.156): WG74_RS05905 (WP_010236896.1, 167 aa)
- CobS, Cobalamin synthase CobS (adenosylcobinamide-GDP ribazoletransferase) (COG0368; EC 2.7.8.26): WG74_RS05885 (WP_010235208.1, 236 aa)
- CobT, NaMN:DMB phosphoribosyltransferase (COG2038; EC 2.4.2.21): WG74_RS05875 (WP_010235206.1, 338 aa)
Not found in this genome: CobF (COG2243), CobJ (COG1010), CobM (COG2875), CobK (COG2099), CobL (COG2241), CobL (COG2242), CobH (COG2082), CobY (COG2266), CbiK (COG4822), SirB (COG2138), CbiG (COG2073), CbiD (COG1903), CbiZ (COG1865)

Pathway or system: Cobalamine/B12 biosynthesis.
